UDP-N-acetyl-alpha-D-glucosamine biosynthesis in Martinezella lusitana

Class: Nucleotide-sugar biosynthesis. Proteins placed by automatic annotation (unreviewed entries).

Sub-pathway: UDP-N-acetyl-alpha-D-glucosamine from N-acetyl-alpha-D-glucosamine 1-phosphate
Step 1 of 1: UDP-N-acetylglucosamine diphosphorylase (EC 2.7.7.23); glucosamine-1-phosphate N-acetyltransferase (EC 2.3.1.157). Genes: glmU (GA0061101_105246, A0A1C3VHD7), glmU (GR212_07275, A0A6L9U0G6), glmU (GGD46_004771, A0A7X0IVE9)
  N-acetyl-alpha-D-glucosamine 1-phosphate + UTP + H(+) = UDP-N-acetyl-alpha-D-glucosamine + diphosphate [RHEA:13509]
  alpha-D-glucosamine 1-phosphate + acetyl-CoA = N-acetyl-alpha-D-glucosamine 1-phosphate + CoA + H(+) [RHEA:13725]
